MapMan bin: RNA biosynthesis > RNA polymerase II-dependent transcription > transcription co-activation > MEDIATOR complex > head module > component MED17
Species: Lolium perenne
Database: MapMan bin assignment (PLAZA 5.0)
Identifier: 15.3.4.4.1.4
Parent bin: RNA biosynthesis > RNA polymerase II-dependent transcription > transcription co-activation > MEDIATOR complex > head module

Genes assigned to this bin (1):
- V3.Lp_chr3_0G2796
